Glycolysis in Caulobacter vibrioides CB15

Genome GCF_000006905.1 (Alphaproteobacteria); 10 of 18 orthologous groups present.

- Glk, Glucokinase (COG0837; EC 2.7.1.2): CC_RS10695 (WP_010919917.1, 331 aa), CC_RS16520 (WP_012640685.1, 325 aa)
- Pgi, Glucose-6-phosphate isomerase (COG0166; EC 5.3.1.9): CC_RS01150 (WP_010918111.1, 539 aa)
- RbsK, 6-phosphofructokinase, ribokinase family (COG0524; EC 2.7.1.11): CC_RS04990 (WP_010918834.1, 303 aa), CC_RS05560 (WP_010918941.1, 308 aa), CC_RS06790 (WP_010919175.1, 642 aa), CC_RS07840 (WP_010919370.1, 368 aa), CC_RS19495 (WP_024266000.1, 329 aa)
- Fba, Fructose bisphosphate aldolase, class II (COG0191; EC 4.1.2.13): CC_RS16980 (WP_010921083.1, 363 aa)
- TpiA, Triosephosphate isomerase (COG0149; EC 5.3.1.1): CC_RS09860 (WP_010919759.1, 253 aa)
- GapA, Glyceraldehyde-3-phosphate dehydrogenase (COG0057; EC 1.2.1.12): CC_RS16970 (WP_010921081.1, 335 aa)
- Pgk, 3-phosphoglycerate kinase (COG0126; EC 2.7.2.3): CC_RS16975 (WP_010921082.1, 396 aa)
- GpmA, Phosphoglycerate mutase, BPG-dependent (COG0588; EC 5.4.2.11): CC_RS11795 (WP_010920122.1, 237 aa)
- Eno, Enolase (COG0148; EC 4.2.1.11): CC_RS09005 (WP_010919592.1, 426 aa)
- PykF, Pyruvate kinase (COG0469; EC 2.7.1.40): CC_RS10680 (WP_010919914.1, 476 aa)
Not found in this genome: Hxk (COG5026), OxdD (COG2140), PfkA (COG0205), Pfk2 (COG4809), Fba1 (COG3588), FbaB (COG1830), GpmI (COG0696), ApgM (COG3635)
